A KEGG organism pathway
Organism: Gordonia insulae (Prokaryotes > Bacteria > Actinomycetota > Gordonia)
The steps and any description are KEGG's general ones. This genome's genes are matched to them by orthology.

[Reactions]
  Formaldehyde => Formate. 2 Formaldehyde + H2O <=> Formate + Methanol (R00614, EC 1.2.98.1). Catalysed by formaldehyde dismutase / methanol dehydrogenase: mno (D7316_01326), thcE (D7316_03687).
  Chloroacetaldehyde => Chloroacetic acid. Chloroacetaldehyde + NAD+ + H2O <=> Chloroacetic acid + NADH + H+ (R05286, EC 1.2.1.3). Catalysed by aldehyde dehydrogenase (NAD+): ald_2 (D7316_01655), ald_3 (D7316_01712), puuC_1 (D7316_02014), aldA (D7316_02078), ald_4 (D7316_02110), geoB_1 (D7316_02155), betB_3 (D7316_02348), ald_5 (D7316_02509), geoB_2 (D7316_03234), ald_6 (D7316_03764), alkH (D7316_04274), geoB_3 (D7316_04275), geoB_4 (D7316_04312), geoB_5 (D7316_04541), D7316_04868.
  Chloroacetic acid => Glycolate. Chloroacetic acid + H2O <=> Glycolate + Hydrochloric acid (R05287, EC 3.8.1.2). Catalysed by 2-haloacid dehalogenase: hdl_IVa_2 (D7316_04027).
  trans-3-Chloro-2-propene-1-ol => trans-3-Chloroallyl aldehyde. trans-3-Chloro-2-propene-1-ol + NAD+ <=> trans-3-Chloroallyl aldehyde + NADH + H+ (R05233, EC 1.1.1.1). Catalysed by S-(hydroxymethyl)glutathione dehydrogenase / alcohol dehydrogenase: adhB_1 (D7316_00146), D7316_03373.
  trans-3-Chloroallyl aldehyde => trans-3-Chloroacrylic acid. trans-3-Chloroallyl aldehyde + H2O <=> trans-3-Chloroacrylic acid + 2 H+ (R05237, EC 1.2.1.3). Catalysed by aldehyde dehydrogenase (NAD+): ald_2, ald_3, puuC_1, aldA, ald_4, geoB_1, betB_3, ald_5, geoB_2, ald_6, alkH, geoB_3, geoB_4, geoB_5, D7316_04868.
  cis-3-Chloro-2-propene-1-ol => cis-3-Chloroallyl aldehyde. cis-3-Chloro-2-propene-1-ol + NAD+ <=> cis-3-Chloroallyl aldehyde + NADH + H+ (R05234, EC 1.1.1.1). Catalysed by S-(hydroxymethyl)glutathione dehydrogenase / alcohol dehydrogenase: adhB_1, D7316_03373.
  cis-3-Chloroallyl aldehyde => cis-3-Chloroacrylic acid. cis-3-Chloroallyl aldehyde + H2O <=> cis-3-Chloroacrylic acid + 2 H+ (R05238, EC 1.2.1.3). Catalysed by aldehyde dehydrogenase (NAD+): ald_2, ald_3, puuC_1, aldA, ald_4, geoB_1, betB_3, ald_5, geoB_2, ald_6, alkH, geoB_3, geoB_4, geoB_5, D7316_04868.

The pathway described above: Chloroalkane and chloroalkene degradation - Gordonia insulae
KEGG pathway gom00625
Class: Metabolism > Xenobiotics biodegradation and metabolism
